Arginine and proline metabolism in Streptococcus pyogenes MGAS9429
Subsystem of AGORA2 Streptococcus pyogenes MGAS9429, a genome-scale metabolic model of Streptococcus pyogenes MGAS9429, version 2.01. It holds 14 reactions and 10 genes.

- L-arginine + H2O -> L-citrulline + Ammonium in the cytosol. Arginine deiminase (EC 3.5.3.6), encoded by g.1107.peg.267 or g.1107.peg.267. MetaNetX MNXR81722.
- ATP + CO2 + Ammonium <-> ADP + Carbamoyl phosphate + 2 H+ in the cytosol. Carbamate kinase (EC 2.7.2.2), encoded by g.1107.peg.772. MetaNetX MNXR81878.
- N(2)-acetyl-L-ornithine + Carbamoyl phosphate -> N-Acetyl-L-citrulline + phosphate in the cytosol. N-acetylornithine carbamoyltransferase (EC 2.1.3.9), encoded by 370551.3.peg.1266. MetaNetX MNXR8742.
- 2-Oxoglutarate + erythro-4-hydroxy-L-glutamate(1-) -> 4-hydroxy-2-oxoglutarate(2-) + L-glutamate in the cytosol. L-Erythro-4-Hydroxyglutamate:2-Oxoglutarate Aminotransferase (EC 2.6.1.1), encoded by g.1107.peg.1153. MetaNetX MNXR33771.
- 4-hydroxy-2-oxoglutarate(2-) <-> glyoxylate + Pyruvate in the cytosol. 2-dehydro-3-deoxy-phosphogluconate aldolase (EC 4.1.2.14), encoded by (g.1107.peg.1013 and g.1107.peg.1013) or g.1107.peg.1013. MetaNetX MNXR1487.
- ATP + L-glutamate -> ADP + L-Glutamate 5-phosphate in the cytosol. glutamate 5-kinase (EC 2.7.2.11), encoded by 370551.3.peg.1368. MetaNetX MNXR32778.
- L-Glutamate 5-phosphate + H+ + NADPH <-> L-Glutamate 5-semialdehyde + NADP+ + phosphate in the cytosol. Glutamate-5-semialdehyde dehydrogenase, reversible (EC 1.2.1.41), encoded by 370551.3.peg.1367. MetaNetX MNXR2454.
- 5-Methylthioadenosine + H2O -> 5-Methylthio-D-ribose + Adenine in the cytosol. methylthioadenosine nucleosidase (EC 3.2.2.16), encoded by g.1107.peg.1257 and g.1107.peg.1257. MetaNetX MNXR3638.
- 2-Oxoglutarate + Ornithine -> L-Glutamate 5-semialdehyde + L-glutamate in the cytosol. ornithine transaminase (EC 2.6.1.13), no gene assigned. MetaNetX MNXR32050.
- NADP+ + L-proline <-> 1-Pyrroline-5-carboxylate + 2 H+ + NADPH in the cytosol. L-ProlineNADP+ 5-oxidoreductase (EC 1.5.1.2), encoded by 370551.3.peg.97. MetaNetX MNXR7299.
- NAD+ + L-proline -> 1-Pyrroline-5-carboxylate + 2 H+ + NADH in the cytosol. L-ProlineNAD+ 5-Oxidoreductase (EC 1.5.1.2, 1.5.99.8), encoded by g.1107.peg.1278. Rhea 14108; KEGG R01248; MetaNetX MNXR102303.
- 2 H2O + 2 H+ + N2-Succinyl-L-arginine -> CO2 + 2 Ammonium + N2-Succinyl-L-ornithine in the cytosol. Succinylarginine dihydrolase (EC 2.6.1.69), encoded by g.1107.peg.267. MetaNetX MNXR84149.
- H2O + N-succinyl-L-citrulline -> L-citrulline + H+ + Succinate in the cytosol. N-succinyl-L-citrulline desuccinylase (spontaneous), no gene assigned.
- Ornithine + Succinate -> H2O + N2-Succinyl-L-ornithine in the cytosol. putative succinylornthine synthesis (hypothetical reaction), no gene assigned.